A KEGG organism pathway
Organism: Dokdonia donghaensis (Prokaryotes > Bacteria > Bacteroidota > Dokdonia)
Projected from a reference pathway through KEGG orthologs, so not all of it need apply to this organism.

Reactions:
* 3-[(3aS,4S,5R,7aS)-5-Hydroxy-7a-methyl-1-oxooctahydro-1H-inden-4-yl]-3-oxopropanoyl-CoA => Acetyl-CoA + (3aS,4S,5R,7aS)-5-Hydroxy-7a-methyl-1-oxooctahydro-1H-indene-4-carboxyl-CoA. 3-[(3aS,4S,5R,7aS)-5-Hydroxy-7a-methyl-1-oxooctahydro-1H-inden-4-yl]-3-oxopropanoyl-CoA + CoA <=> (3aS,4S,5R,7aS)-5-Hydroxy-7a-methyl-1-oxooctahydro-1H-indene-4-carboxyl-CoA + Acetyl-CoA (R13479, EC 2.3.1.16). Catalysed by acetyl-CoA acyltransferase: fadA (I597_2233).
* 9-Carboxy-6-methyl-3,7-dioxononanoyl-CoA => Acetyl-CoA + 7-Carboxy-4-methyl-5-oxoheptanoyl-CoA. 9-Carboxy-6-methyl-3,7-dioxononanoyl-CoA + CoA <=> 7-Carboxy-4-methyl-5-oxoheptanoyl-CoA + Acetyl-CoA (R13483, EC 2.3.1.16). Catalysed by acetyl-CoA acyltransferase: fadA.
* 3,24-Dioxocholest-4-en-26-oyl-CoA => Propanoyl-CoA + 3-Oxochol-4-en-24-oyl-CoA. 3,24-Dioxocholest-4-en-26-oyl-CoA + CoA <=> 3-Oxochol-4-en-24-oyl-CoA + Propanoyl-CoA (R13467, EC 2.3.1.16). Catalysed by acetyl-CoA acyltransferase: fadA.
* 3,22-Dioxochol-4-en-24-oyl-CoA => Acetyl-CoA + 3-Oxopregnene-20-carboxyl-CoA. 3,22-Dioxochol-4-en-24-oyl-CoA + CoA <=> 3-Oxopregnene-20-carboxyl-CoA + Acetyl-CoA (R13471, EC 2.3.1.16). Catalysed by acetyl-CoA acyltransferase: fadA.

The pathway described above: Steroid degradation - Dokdonia donghaensis
KEGG pathway ddo00984
Class: Metabolism > Xenobiotics biodegradation and metabolism
